L-proline degradation into L-glutamate in Tepidimonas fonticaldi

Class: Amino-acid degradation. Proteins placed by automatic annotation (unreviewed entries).

Sub-pathway: L-glutamate from L-proline
Step 2 of 2: L-glutamate gamma-semialdehyde dehydrogenase (EC 1.2.1.88); proline dehydrogenase (EC 1.5.5.2). Genes: putA (A9O67_01015, A0A1A6DXF9)
  L-glutamate 5-semialdehyde + NAD(+) + H2O = L-glutamate + NADH + 2 H(+) [RHEA:30235]
  L-proline + a quinone = (S)-1-pyrroline-5-carboxylate + a quinol + H(+) [RHEA:23784]
